Riboflavin biosynthesis in Halanaerobium saccharolyticum subsp. saccharolyticum DSM 6643

Class: Cofactor biosynthesis. Proteins placed by automatic annotation (unreviewed entries).

Sub-pathway: 2-hydroxy-3-oxobutyl phosphate from D-ribulose 5-phosphate
Step 1 of 1: 3,4-dihydroxy-2-butanone-4-phosphate synthase (EC 4.1.99.12); GTP cyclohydrolase II (EC 3.5.4.25). Genes: ribBA (HSACCH_00688, M5DZI0)
  D-ribulose 5-phosphate = (2S)-2-hydroxy-3-oxobutyl phosphate + formate + H(+) [RHEA:18457]
  GTP + 4 H2O = 2,5-diamino-6-hydroxy-4-(5-phosphoribosylamino)-pyrimidine + formate + 2 phosphate + 3 H(+) [RHEA:23704]

Sub-pathway: 5-amino-6-(D-ribitylamino)uracil from GTP
Step 2 of 4: diaminohydroxyphosphoribosylaminopyrimidine deaminase (EC 3.5.4.26); 5-amino-6-(5-phosphoribosylamino)uracil reductase (EC 1.1.1.193). Genes: HSACCH_00686 (M5ECC3)
  2,5-diamino-6-hydroxy-4-(5-phosphoribosylamino)-pyrimidine + H2O + H(+) = 5-amino-6-(5-phospho-D-ribosylamino)uracil + NH4(+) [RHEA:21868]
  5-amino-6-(5-phospho-D-ribitylamino)uracil + NADP(+) = 5-amino-6-(5-phospho-D-ribosylamino)uracil + NADPH + H(+) [RHEA:17845]

Sub-pathway: riboflavin from 2-hydroxy-3-oxobutyl phosphate and 5-amino-6-(D-ribitylamino)uracil
Step 1 of 2: 6,7-dimethyl-8-ribityllumazine synthase (EC 2.5.1.78). Genes: ribH (HSACCH_00689, M5DZB7)
  (2S)-2-hydroxy-3-oxobutyl phosphate + 5-amino-6-(D-ribitylamino)uracil = 6,7-dimethyl-8-(1-D-ribityl)lumazine + phosphate + 2 H2O + H(+) [RHEA:26152]
